Exchange/demand reaction in Yersinia rohdei ATCC 43380
Subsystem of AGORA2 Yersinia rohdei ATCC 43380, a genome-scale metabolic model of Yersinia rohdei ATCC 43380, version 2.01. It holds 199 reactions and 101 genes.

- ATP + H2O => ADP + H+ + phosphate in the cytosol. Demand for ATP, Cytosolic, no gene assigned.
- => DNA replication in the cytosol. DNA replication, encoded by g.2092.peg.210 and g.2092.peg.2993 and unknown gene and g.2092.peg.182 and g.2092.peg.2001 and unknown gene and g.2092.peg.1420 and unknown genes and g.2092.peg.1771 and g.2092.peg.235 and g.2092.peg.2302 and g.2092.peg.956 and unknown genes and g.2092.peg.1787 and g.2092.peg.527 and g.2092.peg.62 and g.2092.peg.589 and g.2092.peg.1020 and unknown gene and g.2092.peg.438 and (g.2092.peg.352 or g.2092.peg.521).
- => Protein biosynthesis in the cytosol. Protein biosynthesis, encoded by g.2092.peg.8 and g.2092.peg.2196 and g.2092.peg.2737 and g.2092.peg.2461 and g.2092.peg.3569 and g.2092.peg.2780 and unknown gene and g.2092.peg.2433 and g.2092.peg.2945 and g.2092.peg.3558 and g.2092.peg.2885 and (g.2092.peg.869 or g.2092.peg.2979) and g.2092.peg.2935 and g.2092.peg.1964 and g.2092.peg.824 and g.2092.peg.1797 and g.2092.peg.3447 and g.2092.peg.3000 and g.2092.peg.3841 and g.2092.peg.2900 and g.2092.peg.2070 and g.2092.peg.757 and g.2092.peg.2745 and g.2092.peg.3759 and unknown gene and g.2092.peg.410 and g.2092.peg.3165 and g.2092.peg.3925 and g.2092.peg.531 and g.2092.peg.2702 and g.2092.peg.3583 and g.2092.peg.396 and g.2092.peg.1004 and g.2092.peg.3529 and g.2092.peg.2491 and g.2092.peg.225 and g.2092.peg.2519 and g.2092.peg.1780 and g.2092.peg.2134 and g.2092.peg.2053 and g.2092.peg.2666 and unknown gene and g.2092.peg.2859 and unknown gene and g.2092.peg.3900 and g.2092.peg.3005 and g.2092.peg.2799 and g.2092.peg.2323 and g.2092.peg.3366 and g.2092.peg.2441 and (g.2092.peg.902 or g.2092.peg.279) and g.2092.peg.755 and g.2092.peg.1737 and g.2092.peg.2182 and g.2092.peg.3648 and g.2092.peg.2040 and g.2092.peg.3421 and g.2092.peg.1325 and g.2092.peg.1143 and g.2092.peg.2895 and g.2092.peg.2733 and g.2092.peg.514 and g.2092.peg.2407 and g.2092.peg.2080 and g.2092.peg.2962 and g.2092.peg.2619 and g.2092.peg.2428 and g.2092.peg.2035 and g.2092.peg.287 and g.2092.peg.2278 and g.2092.peg.2756 and g.2092.peg.3520 and g.2092.peg.3954 and g.2092.peg.2674 and g.2092.peg.2551 and g.2092.peg.341 and g.2092.peg.394.
- => RNA transcription in the cytosol. RNA transcription, encoded by unknown gene and g.2092.peg.2262 and g.2092.peg.842 and g.2092.peg.2660 and g.2092.peg.313 and unknown gene and g.2092.peg.760 and unknown gene and g.2092.peg.431 and g.2092.peg.3654 and unknown gene and g.2092.peg.3626 and g.2092.peg.2684.
Boundary reactions, cytosol, leaves the system: 4-Hydroxy-benzyl alcohol; 5-deoxyribose; 5-Methylthio-D-ribose; S-Adenosyl-4-methylthio-2-oxobutanoate; Hydroquinone; Sodium; Biotin; 5-Deoxyadenosine; L-homocysteine; KDO(2)-lipid IV(A) with laurate; [ThiS protein].
Boundary reactions, cytosol, both ways: 4,5-dihydroxy-2,3-pentanedione; Produced biomass; Sulfur; Thiocarboxy-[ThiS protein].
Boundary reactions, extracellular space, both ways: meso-2,6-Diaminoheptanedioate; 2-Demethylmenaquinone 8; L-dopa; 3-methyl-2-oxopentanoate; 4-Aminobutanoate; 4-Aminobenzoate; 5-Fluorouracil; 5-hydroxy-L-tryptophan; L-cysteate(1-); Acetate; Acetaldehyde; N-acetyl-D-glucosamine; Adenosine; Adenosylcobalamin; 2-Oxoglutarate; D-alanine; L-alanine; L-alanyl-L-aspartate; L-alanyl-L-glutamine; L-alanyl-L-glutamate; L-alanylglycine; L-alanyl-L-histidine; L-alanyl-L-leucine; L-alanyl-L-threonine; Allantoin; L-arabinose; Arbutin; L-arginine; arsenite; arsenate; L-aspartate; Biotin; butanesulfonate; calcium(2+); Cob(I)alamin; Cob(II)alamin; Cadmium; cellobiose; L-cysteinylglycine; Citrate; Chloride; Carbon dioxide; Co2+; cytosine; Cu2+; Cytidine; 2-deoxyadenosine; Deoxycytidine; Gemcitabine; 2,2-Difluorodeoxyuridine; Deoxyguanosine; Deoxyinosine; Dimethyl sulfide; Dimethyl sulfoxide; Dopamine; 2-deoxy-D-ribose; Deoxyuridine; ethanesulfonate; Ethanol; 5-Fluorocytosine; Fe2+; Fe3+; Ferrichrome; Formate; D-Fructose; Fumarate; D-Galactose; galactitol; D-Galacturonate; D-Glucosamine; glycolaldehyde; D-glucose; D-gluconate; D-glucuronate; L-glutamine; L-glutamate; Glycine; Glycyl-L-asparagine; Glycyl-L-aspartate; glycine betaine; Glycerol; Glycerol 3-phosphate; Gly-Cys; Glycyl-L-glutamine; Glycyl-L-glutamate; Glycylleucine; Glycyl-L-methionine; Glycylphenylalanine; Glycylproline; Glycyl-L-tyrosine; Guanine; proton; Water; Hexadecanoate (n-C16:0); hexanesulfonate; Hg2+; L-histidine; Hypoxanthine; L-isoleucine; Indole; Inosine; Isethionic acid; potassium; D-lactate; Lactulose; Lactose; L-leucine; L-lysine; Maltose; Maltohexaose; maltotriose; D-Mannose; mannotriose (beta-1,4); methanol; D-Methionine; L-methionine; L-methionyl-L-alanine; L-Methionine Sulfoxide; magnesium; Mn2+; D-Mannitol; 3-(n-Morpholino)Propanesulfonic Acid; Menaquinone 8; methanesulfonate; Sodium; Ammonium; nickel; NMN; Nitrite; Nitrate; O2; octadecanoate (n-C18:0); Ornithine; oxalate(2-); Lead; p-Cresol; L-phenylalanine; hydrogenphosphate; Pimelate; (R)-Pantothenate; Propionate; Diphosphate; Phenylpropanoate; L-proline; Putrescine; Pyridoxamine; Pyridoxal; Pyridoxine; R406; R788 (Fostamatinib).
Boundary reactions, extracellular space, both ways: D-ribose; Salicin; D-glucitol; D-serine; L-serine; Siroheme; sulfate; Spermidine; Serotonin; Stachyose; Succinate; Sucrose; sulfoacetate; Taurine; Tetrathionate; Thiamin; Thymidine; Trehalose; L-tryptophan; Tryptamine; thiosulfate(2-); tetradecanoate (n-C14:0); L-tyrosine; uracil; Urea; Uridine; L-valine; Xanthine; aldehydo-D-xylose; Zinc.

Genes: g.2092.peg.210, g.2092.peg.2993, g.2092.peg.182, g.2092.peg.2001, g.2092.peg.1420, g.2092.peg.1771, g.2092.peg.235, g.2092.peg.2302, g.2092.peg.956, g.2092.peg.1787, g.2092.peg.527, g.2092.peg.62, g.2092.peg.589, g.2092.peg.1020, g.2092.peg.438, g.2092.peg.352, g.2092.peg.521, g.2092.peg.8, g.2092.peg.2196, g.2092.peg.2737, g.2092.peg.2461, g.2092.peg.3569, g.2092.peg.2780, g.2092.peg.2433, g.2092.peg.2945, g.2092.peg.3558, g.2092.peg.2885, g.2092.peg.869, g.2092.peg.2979, g.2092.peg.2935, g.2092.peg.1964, g.2092.peg.824, g.2092.peg.1797, g.2092.peg.3447, g.2092.peg.3000, g.2092.peg.3841, g.2092.peg.2900, g.2092.peg.2070, g.2092.peg.757, g.2092.peg.2745, g.2092.peg.3759, g.2092.peg.410, g.2092.peg.3165, g.2092.peg.3925, g.2092.peg.531, g.2092.peg.2702, g.2092.peg.3583, g.2092.peg.396, g.2092.peg.1004, g.2092.peg.3529, g.2092.peg.2491, g.2092.peg.225, g.2092.peg.2519, g.2092.peg.1780, g.2092.peg.2134, g.2092.peg.2053, g.2092.peg.2666, g.2092.peg.2859, g.2092.peg.3900, g.2092.peg.3005, g.2092.peg.2799, g.2092.peg.2323, g.2092.peg.3366, g.2092.peg.2441, g.2092.peg.902, g.2092.peg.279, g.2092.peg.755, g.2092.peg.1737, g.2092.peg.2182, g.2092.peg.3648, g.2092.peg.2040, g.2092.peg.3421, g.2092.peg.1325, g.2092.peg.1143, g.2092.peg.2895, g.2092.peg.2733, g.2092.peg.514, g.2092.peg.2407, g.2092.peg.2080, g.2092.peg.2962, g.2092.peg.2619, g.2092.peg.2428, g.2092.peg.2035, g.2092.peg.287, g.2092.peg.2278, g.2092.peg.2756, g.2092.peg.3520, g.2092.peg.3954, g.2092.peg.2674, g.2092.peg.2551, g.2092.peg.341, g.2092.peg.394, g.2092.peg.2262, g.2092.peg.842, g.2092.peg.2660, g.2092.peg.313, g.2092.peg.760, g.2092.peg.431, g.2092.peg.3654, g.2092.peg.3626, g.2092.peg.2684